EMBL GEMs Xanthomonas gardneri ICMP7383: Glycerophospholipid metabolism (part 1 of 2)
Organism: Xanthomonas gardneri ICMP7383
162 reactions and 19 genes.
The model file names no subsystems; reactions are grouped by the subsystem or pathway that their identifiers have in BiGG, VMH, KEGG or MetaCyc, so a group may be only a fragment of its pathway.

1. 2-acyl-glycerophospho-ethanolamine acyltransferase (n-C12:0)
   2-Acyl-sn-glycero-3-phosphoethanolamine (n-C12:0) + ATP + Dodecanoate (n-C12:0) -> AMP + Phosphatidylethanolamine (didodecanoyl, n-C12:0) + Diphosphate  (cytosol)
   Genes: XJ27_RS19235 [WP_074058393_1]

2. 2-acyl-glycerophospho-ethanolamine acyltransferase (n-C14:0)
   2-Acyl-sn-glycero-3-phosphoethanolamine (n-C14:0) + ATP + Tetradecanoate (n-C14:0) -> AMP + Phosphatidylethanolamine (ditetradecanoyl, n-C14:0) + Diphosphate  (cytosol)
   Genes: XJ27_RS19235 [WP_074058393_1]

3. 2-acyl-glycerophospho-ethanolamine acyltransferase (n-C14:1)
   2-Acyl-sn-glycero-3-phosphoethanolamine (n-C14:1) + ATP + Tetradecenoate (n-C14:1) -> AMP + Phosphatidylethanolamine (ditetradec-7-enoyl, n-C14:1) + Diphosphate  (cytosol)
   Genes: XJ27_RS19235 [WP_074058393_1]

4. 2-acyl-glycerophospho-ethanolamine acyltransferase (n-C16:0), EC 2.3.1.40
   2-Acyl-sn-glycero-3-phosphoethanolamine (n-C16:0) + ATP + Hexadecanoate (n-C16:0) -> AMP + Phosphatidylethanolamine (dihexadecanoyl, n-C16:0) + Diphosphate  (cytosol)
   Genes: XJ27_RS19235 [WP_074058393_1]

5. 2-acyl-glycerophospho-ethanolamine acyltransferase (n-C16:1)
   2-Acyl-sn-glycero-3-phosphoethanolamine (n-C16:1) + ATP + Hexadecenoate (n-C16:1) -> AMP + Phosphatidylethanolamine (dihexadec-9enoyl, n-C16:1) + Diphosphate  (cytosol)
   Genes: XJ27_RS19235 [WP_074058393_1]

6. 2-acyl-glycerophospho-ethanolamine acyltransferase (n-C18:0), EC 2.3.1.40
   2-Acyl-sn-glycero-3-phosphoethanolamine (n-C18:0) + ATP + Octadecanoate (n-C18:0) -> AMP + Phosphatidylethanolamine (dioctadecanoyl, n-C18:0) + Diphosphate  (cytosol)
   Genes: XJ27_RS19235 [WP_074058393_1]

7. 2-acyl-glycerophospho-ethanolamine acyltransferase (n-C18:1)
   2-Acyl-sn-glycero-3-phosphoethanolamine (n-C18:1) + ATP + Octadecenoate (n-C18:1) -> AMP + Phosphatidylethanolamine (dioctadec-11-enoyl, n-C18:1) + Diphosphate  (cytosol)
   Genes: XJ27_RS19235 [WP_074058393_1]

8. 2-acyl-glycerophospho-glycerol acyltransferase (n-C12:0)
   2-Acyl-sn-glycero-3-phosphoglycerol (n-C12:0) + ATP + Dodecanoate (n-C12:0) -> AMP + Phosphatidylglycerol (didodecanoyl, n-C12:0) + Diphosphate  (cytosol)
   Genes: XJ27_RS19235 [WP_074058393_1]

9. 2-acyl-glycerophospho-glycerol acyltransferase (n-C14:0)
   2-Acyl-sn-glycero-3-phosphoglycerol (n-C14:0) + ATP + Tetradecanoate (n-C14:0) -> AMP + Phosphatidylglycerol (ditetradecanoyl, n-C14:0) + Diphosphate  (cytosol)
   Genes: XJ27_RS19235 [WP_074058393_1]

10. 2-acyl-glycerophospho-glycerol acyltransferase (n-C14:1)
   2-Acyl-sn-glycero-3-phosphoglycerol (n-C14:1) + ATP + Tetradecenoate (n-C14:1) -> AMP + Phosphatidylglycerol (ditetradec-7-enoyl, n-C14:1) + Diphosphate  (cytosol)
   Genes: XJ27_RS19235 [WP_074058393_1]

11. 2-acyl-glycerophospho-glycerol acyltransferase (n-C16:0)
   2-Acyl-sn-glycero-3-phosphoglycerol (n-C16:0) + ATP + Hexadecanoate (n-C16:0) -> AMP + Phosphatidylglycerol (dihexadecanoyl, n-C16:0) + Diphosphate  (cytosol)
   Genes: XJ27_RS19235 [WP_074058393_1]

12. 2-acyl-glycerophospho-glycerol acyltransferase (n-C16:1)
   2-Acyl-sn-glycero-3-phosphoglycerol (n-C16:1) + ATP + Hexadecenoate (n-C16:1) -> AMP + Phosphatidylglycerol (dihexadec-9-enoyl, n-C16:1) + Diphosphate  (cytosol)
   Genes: XJ27_RS19235 [WP_074058393_1]

13. 2-acyl-glycerophospho-glycerol acyltransferase (n-C18:0)
   2-Acyl-sn-glycero-3-phosphoglycerol (n-C18:0) + ATP + Octadecanoate (n-C18:0) -> AMP + Phosphatidylglycerol (dioctadecanoyl, n-C18:0) + Diphosphate  (cytosol)
   Genes: XJ27_RS19235 [WP_074058393_1]

14. 2-acyl-glycerophospho-glycerol acyltransferase (n-C18:1)
   2-Acyl-sn-glycero-3-phosphoglycerol (n-C18:1) + ATP + Octadecenoate (n-C18:1) -> AMP + Phosphatidylglycerol (dioctadec-11-enoyl, n-C18:1) + Diphosphate  (cytosol)
   Genes: XJ27_RS19235 [WP_074058393_1]

15. Glycerophosphodiester phosphodiesterase (Glycerophosphoethanolamine), EC 3.1.4.46
   Sn-Glycero-3-phosphoethanolamine + H2O -> Ethanolamine + Glycerol 3-phosphate + H+  (cytosol)
   Genes: XJ27_RS09965 [WP_043910015_1] or XJ27_RS16270 [WP_074056208_1] or avrBs2 [WP_074056243_1]

16. Glycerol-3-phosphate acyltransferase (C12:0), EC 2.3.1.15
   Dodecanoyl-ACP (n-C12:0ACP) + Glycerol 3-phosphate -> 1-dodecanoyl-sn-glycerol 3-phosphate + Acyl carrier protein  (cytosol)
   Genes: plsB [WP_074056348_1]

17. 1-tetradecanoyl-sn-glycerol 3-phosphate O-acyltransferase (n-C12:0), EC 2.3.1.51
   1-dodecanoyl-sn-glycerol 3-phosphate + Dodecanoyl-ACP (n-C12:0ACP) -> Acyl carrier protein + 1,2-didodecanoyl-sn-glycerol 3-phosphate  (cytosol)
   Genes: XJ27_RS14955 [WP_074056423_1]

18. CDP-diacylglycerol synthetase (n-C12:0), EC 2.7.7.41
   CTP + H+ + 1,2-didodecanoyl-sn-glycerol 3-phosphate -> CDP-1,2-didodecanoylglycerol + Diphosphate  (cytosol)
   Genes: XJ27_RS08325 [WP_074057052_1]

19. Phosphatidylglycerol synthase (n-C12:0), EC 2.7.8.5
   CDP-1,2-didodecanoylglycerol + Glycerol 3-phosphate -> CMP + H+ + Phosphatidylglycerophosphate (didodecanoyl, n-C12:0)  (cytosol)
   Genes: pgsA [WP_006450765_1]

20. Phosphatidylglycerol phosphate phosphatase (n-C14:0), EC 3.1.3.27
   H2O + Phosphatidylglycerophosphate (didodecanoyl, n-C12:0) -> Phosphatidylglycerol (didodecanoyl, n-C12:0) + Phosphate  (cytosol)
   Genes: XJ27_RS10725 [WP_043909856_1]

21. Phosphatidylserine syntase (n-C12:0), EC 2.7.8.8
   CDP-1,2-didodecanoylglycerol + L-Serine -> CMP + H+ + Phosphatidylserine (didodecanoyl, n-C12:0)  (cytosol)
   Genes: pssA [WP_023902531_1]

22. Phosphatidylserine decarboxylase (n-C12:0), EC 4.1.1.65
   H+ + Phosphatidylserine (didodecanoyl, n-C12:0) -> CO2 + Phosphatidylethanolamine (didodecanoyl, n-C12:0)  (cytosol)
   Genes: asd [WP_074057114_1]

23. Phosphatidate phosphatase (n-C12:0)
   H2O + 1,2-didodecanoyl-sn-glycerol 3-phosphate -> 1,2-Diacyl-sn-glycerol (didodecanoyl, n-C12:0) + Phosphate  (cytosol)
   Genes: XJ27_RS10725 [WP_043909856_1]

24. Diacylglycerol kinase (n-C12:0)
   1,2-Diacyl-sn-glycerol (didodecanoyl, n-C12:0) + ATP -> ADP + H+ + 1,2-didodecanoyl-sn-glycerol 3-phosphate  (cytosol)
   Genes: XJ27_RS11630 [WP_043909591_1]

25. Glycerol-3-phosphate acyltransferase (C14:0), EC 2.3.1.15
   Glycerol 3-phosphate + Myristoyl-ACP (n-C14:0ACP) -> 1-tetradecanoyl-sn-glycerol 3-phosphate + Acyl carrier protein  (cytosol)

26. 1-tetradecanoyl-sn-glycerol 3-phosphate O-acyltransferase (n-C14:0), EC 2.3.1.51
   1-tetradecanoyl-sn-glycerol 3-phosphate + Myristoyl-ACP (n-C14:0ACP) -> Acyl carrier protein + 1,2-ditetradecanoyl-sn-glycerol 3-phosphate  (cytosol)
   Genes: XJ27_RS14955 [WP_074056423_1]

27. CDP-diacylglycerol synthetase (n-C14:0), EC 2.7.7.41
   CTP + H+ + 1,2-ditetradecanoyl-sn-glycerol 3-phosphate -> CDP-1,2-ditetradecanoylglycerol + Diphosphate  (cytosol)
   Genes: XJ27_RS08325 [WP_074057052_1]

28. Phosphatidylglycerol synthase (n-C14:0)
   CDP-1,2-ditetradecanoylglycerol + Glycerol 3-phosphate -> CMP + H+ + Phosphatidylglycerophosphate (ditetradecanoyl, n-C14:0)  (cytosol)
   Genes: pgsA [WP_006450765_1]

29. Phosphatidylglycerol phosphate phosphatase (n-C14:0)
   H2O + Phosphatidylglycerophosphate (ditetradecanoyl, n-C14:0) -> Phosphatidylglycerol (ditetradecanoyl, n-C14:0) + Phosphate  (cytosol)
   Genes: XJ27_RS10725 [WP_043909856_1]

30. Phosphatidylserine syntase (n-C14:0)
   CDP-1,2-ditetradecanoylglycerol + L-Serine -> CMP + H+ + Phosphatidylserine (ditetradecanoyl, n-C14:0)  (cytosol)

31. Phosphatidylserine decarboxylase (n-C14:0)
   H+ + Phosphatidylserine (ditetradecanoyl, n-C14:0) -> CO2 + Phosphatidylethanolamine (ditetradecanoyl, n-C14:0)  (cytosol)

32. Phosphatidate phosphatase (n-C14:0)
   H2O + 1,2-ditetradecanoyl-sn-glycerol 3-phosphate -> 1,2-Diacyl-sn-glycerol (ditetradecanoyl, n-C14:0) + Phosphate  (cytosol)
   Genes: XJ27_RS10725 [WP_043909856_1]

33. Diacylglycerol kinase (n-C14:0)
   1,2-Diacyl-sn-glycerol (ditetradecanoyl, n-C14:0) + ATP -> ADP + H+ + 1,2-ditetradecanoyl-sn-glycerol 3-phosphate  (cytosol)
   Genes: XJ27_RS11630 [WP_043909591_1]

34. Glycerol-3-phosphate acyltransferase (C14:1), EC 2.3.1.15
   Glycerol 3-phosphate + Cis-tetradec-7-enoyl-[acyl-carrier protein] (n-C14:1) -> 1-tetradec-7-enoyl-sn-glycerol 3-phosphate + Acyl carrier protein  (cytosol)

35. 1-tetradec-7-enoyl-sn-glycerol 3-phosphate O-acyltransferase (n-C14:1), EC 2.3.1.51
   1-tetradec-7-enoyl-sn-glycerol 3-phosphate + Cis-tetradec-7-enoyl-[acyl-carrier protein] (n-C14:1) -> Acyl carrier protein + 1,2-ditetradec-7-enoyl-sn-glycerol 3-phosphate  (cytosol)
   Genes: XJ27_RS14955 [WP_074056423_1]

36. CDP-diacylglycerol synthetase (n-C14:1), EC 2.7.7.41
   CTP + H+ + 1,2-ditetradec-7-enoyl-sn-glycerol 3-phosphate -> CDP-1,2-ditetradec-7-enoylglycerol + Diphosphate  (cytosol)
   Genes: XJ27_RS08325 [WP_074057052_1]

37. Phosphatidylglycerol synthase (n-C14:1)
   CDP-1,2-ditetradec-7-enoylglycerol + Glycerol 3-phosphate -> CMP + H+ + Phosphatidylglycerophosphate (ditetradec-7-enoyl, n-C14:1)  (cytosol)
   Genes: pgsA [WP_006450765_1]

38. Phosphatidylglycerol phosphate phosphatase (n-C14:1)
   H2O + Phosphatidylglycerophosphate (ditetradec-7-enoyl, n-C14:1) -> Phosphatidylglycerol (ditetradec-7-enoyl, n-C14:1) + Phosphate  (cytosol)
   Genes: XJ27_RS10725 [WP_043909856_1]

39. Phosphatidylserine syntase (n-C14:1)
   CDP-1,2-ditetradec-7-enoylglycerol + L-Serine -> CMP + H+ + Phosphatidylserine (ditetradec-7-enoyl, n-C14:1)  (cytosol)

40. Phosphatidylserine decarboxylase (n-C14:1)
   H+ + Phosphatidylserine (ditetradec-7-enoyl, n-C14:1) -> CO2 + Phosphatidylethanolamine (ditetradec-7-enoyl, n-C14:1)  (cytosol)

41. Phosphatidate phosphatase (n-C14:1)
   H2O + 1,2-ditetradec-7-enoyl-sn-glycerol 3-phosphate -> 1,2-Diacyl-sn-glycerol (ditetradec-7-enoyl, n-C14:1) + Phosphate  (cytosol)
   Genes: XJ27_RS10725 [WP_043909856_1]

42. Diacylglycerol kinase (n-C14:1)
   1,2-Diacyl-sn-glycerol (ditetradec-7-enoyl, n-C14:1) + ATP -> ADP + H+ + 1,2-ditetradec-7-enoyl-sn-glycerol 3-phosphate  (cytosol)
   Genes: XJ27_RS11630 [WP_043909591_1]

43. Glycerol-3-phosphate acyltransferase (C16:0), EC 2.3.1.15
   Glycerol 3-phosphate + Palmitoyl-ACP (n-C16:0ACP) -> 1-hexadecanoyl-sn-glycerol 3-phosphate + Acyl carrier protein  (cytosol)
   Genes: plsB [WP_074056348_1]

44. 1-hexadecanoyl-sn-glycerol 3-phosphate O-acyltransferase (n-C16:0), EC 2.3.1.51
   1-hexadecanoyl-sn-glycerol 3-phosphate + Palmitoyl-ACP (n-C16:0ACP) -> Acyl carrier protein + 1,2-dihexadecanoyl-sn-glycerol 3-phosphate  (cytosol)
   Genes: XJ27_RS14955 [WP_074056423_1]

45. CDP-diacylglycerol synthetase (n-C16:0), EC 2.7.7.41
   CTP + H+ + 1,2-dihexadecanoyl-sn-glycerol 3-phosphate -> CDP-1,2-dihexadecanoylglycerol + Diphosphate  (cytosol)
   Genes: XJ27_RS08325 [WP_074057052_1]

46. CDPPT160
   CDP-1,2-dihexadecanoylglycerol + Myo-Inositol -> CMP + H+ + Phosphatidyl 1D myo inositol  (cytosol)

47. Phosphatidylglycerol synthase (n-C16:0), EC 2.7.8.5
   CDP-1,2-dihexadecanoylglycerol + Glycerol 3-phosphate -> CMP + H+ + Phosphatidylglycerophosphate (dihexadecanoyl, n-C16:0)  (cytosol)
   Genes: pgsA [WP_006450765_1]

48. Phosphatidylglycerol phosphate phosphatase (n-C16:0), EC 3.1.3.27
   H2O + Phosphatidylglycerophosphate (dihexadecanoyl, n-C16:0) -> Phosphatidylglycerol (dihexadecanoyl, n-C16:0) + Phosphate  (cytosol)
   Genes: XJ27_RS10725 [WP_043909856_1]

49. Phosphatidylserine syntase (n-C16:0), EC 2.7.8.8
   CDP-1,2-dihexadecanoylglycerol + L-Serine -> CMP + H+ + Phosphatidylserine (dihexadecanoyl, n-C16:0)  (cytosol)
   Genes: pssA [WP_023902531_1]

50. Phosphatidylserine decarboxylase (n-C16:0), EC 4.1.1.65
   H+ + Phosphatidylserine (dihexadecanoyl, n-C16:0) -> CO2 + Phosphatidylethanolamine (dihexadecanoyl, n-C16:0)  (cytosol)
   Genes: asd [WP_074057114_1]

51. Phosphatidate phosphatase (n-C16:0), EC 3.1.3.4
   H2O + 1,2-dihexadecanoyl-sn-glycerol 3-phosphate -> 1,2-Diacyl-sn-glycerol (dihexadecanoyl, n-C16:0) + Phosphate  (cytosol)
   Genes: XJ27_RS10725 [WP_043909856_1] or WP_074056784.1

52. Diacylglycerol kinase (n-C16:0), EC 2.7.1.107
   1,2-Diacyl-sn-glycerol (dihexadecanoyl, n-C16:0) + ATP -> ADP + H+ + 1,2-dihexadecanoyl-sn-glycerol 3-phosphate  (cytosol)
   Genes: XJ27_RS11630 [WP_043909591_1]

53. Glycerol-3-phosphate acyltransferase (C16:1), EC 2.3.1.15
   Glycerol 3-phosphate + Cis-hexadec-9-enoyl-[acyl-carrier protein] (n-C16:1) -> 1-hexadec-9-enoyl-sn-glycerol 3-phosphate + Acyl carrier protein  (cytosol)
   Genes: plsB [WP_074056348_1]

54. 1-hexadec-7-enoyl-sn-glycerol 3-phosphate O-acyltransferase (n-C16:1), EC 2.3.1.51
   1-hexadec-9-enoyl-sn-glycerol 3-phosphate + Cis-hexadec-9-enoyl-[acyl-carrier protein] (n-C16:1) -> Acyl carrier protein + 1,2-dihexadec-9-enoyl-sn-glycerol 3-phosphate  (cytosol)
   Genes: XJ27_RS14955 [WP_074056423_1]

55. CDP-diacylglycerol synthetase (n-C16:1), EC 2.7.7.41
   CTP + H+ + 1,2-dihexadec-9-enoyl-sn-glycerol 3-phosphate -> CDP-1,2-dihexadec-9-enoylglycerol + Diphosphate  (cytosol)
   Genes: XJ27_RS08325 [WP_074057052_1]

56. Phosphatidylglycerol synthase (n-C16:1), EC 2.7.8.5
   CDP-1,2-dihexadec-9-enoylglycerol + Glycerol 3-phosphate -> CMP + H+ + Phosphatidylglycerophosphate (dihexadec-9-enoyl, n-C16:1)  (cytosol)
   Genes: pgsA [WP_006450765_1]

57. Phosphatidylglycerol phosphate phosphatase (n-C16:1), EC 3.1.3.27
   H2O + Phosphatidylglycerophosphate (dihexadec-9-enoyl, n-C16:1) -> Phosphatidylglycerol (dihexadec-9-enoyl, n-C16:1) + Phosphate  (cytosol)
   Genes: XJ27_RS10725 [WP_043909856_1]

58. Phosphatidylserine syntase (n-C16:1), EC 2.7.8.8
   CDP-1,2-dihexadec-9-enoylglycerol + L-Serine -> CMP + H+ + Phosphatidylserine (dihexadec-9-enoyl, n-C16:1)  (cytosol)
   Genes: pssA [WP_023902531_1]

59. Phosphatidylserine decarboxylase (n-C16:1), EC 4.1.1.65
   H+ + Phosphatidylserine (dihexadec-9-enoyl, n-C16:1) -> CO2 + Phosphatidylethanolamine (dihexadec-9enoyl, n-C16:1)  (cytosol)
   Genes: asd [WP_074057114_1]

60. Phosphatidate phosphatase (n-C16:1)
   H2O + 1,2-dihexadec-9-enoyl-sn-glycerol 3-phosphate -> 1,2-Diacyl-sn-glycerol (dihexadec-9-enoyl, n-C16:1) + Phosphate  (cytosol)
   Genes: XJ27_RS10725 [WP_043909856_1]

61. Diacylglycerol kinase (n-C16:1)
   1,2-Diacyl-sn-glycerol (dihexadec-9-enoyl, n-C16:1) + ATP -> ADP + H+ + 1,2-dihexadec-9-enoyl-sn-glycerol 3-phosphate  (cytosol)
   Genes: XJ27_RS11630 [WP_043909591_1]

62. Glycerol-3-phosphate acyltransferase (C18:0), EC 2.3.1.15
   Glycerol 3-phosphate + Octadecanoyl-ACP (n-C18:0ACP) -> 1-octadecanoyl-sn-glycerol 3-phosphate + Acyl carrier protein  (cytosol)
   Genes: plsB [WP_074056348_1]

63. 1-octadecanoyl-sn-glycerol 3-phosphate O-acyltransferase (n-C18:0), EC 2.3.1.51
   1-octadecanoyl-sn-glycerol 3-phosphate + Octadecanoyl-ACP (n-C18:0ACP) -> Acyl carrier protein + 1,2-dioctadecanoyl-sn-glycerol 3-phosphate  (cytosol)
   Genes: XJ27_RS14955 [WP_074056423_1]

64. CDP-diacylglycerol synthetase (n-C18:0), EC 2.7.7.41
   CTP + H+ + 1,2-dioctadecanoyl-sn-glycerol 3-phosphate -> CDP-1,2-dioctadecanoylglycerol + Diphosphate  (cytosol)
   Genes: XJ27_RS08325 [WP_074057052_1]

65. Phosphatidylglycerol synthase (n-C18:0), EC 2.7.8.5
   CDP-1,2-dioctadecanoylglycerol + Glycerol 3-phosphate -> CMP + H+ + Phosphatidylglycerophosphate (dioctadecanoyl, n-C18:0)  (cytosol)
   Genes: pgsA [WP_006450765_1]

66. Phosphatidylglycerol phosphate phosphatase (n-C18:0), EC 3.1.3.27
   H2O + Phosphatidylglycerophosphate (dioctadecanoyl, n-C18:0) -> Phosphatidylglycerol (dioctadecanoyl, n-C18:0) + Phosphate  (cytosol)
   Genes: XJ27_RS10725 [WP_043909856_1]

67. Phosphatidylserine syntase (n-C18:0), EC 2.7.8.8
   CDP-1,2-dioctadecanoylglycerol + L-Serine -> CMP + H+ + Phosphatidylserine (dioctadecanoyl, n-C18:0)  (cytosol)
   Genes: pssA [WP_023902531_1]

68. Phosphatidylserine decarboxylase (n-C18:0), EC 4.1.1.65
   H+ + Phosphatidylserine (dioctadecanoyl, n-C18:0) -> CO2 + Phosphatidylethanolamine (dioctadecanoyl, n-C18:0)  (cytosol)
   Genes: asd [WP_074057114_1]

69. Phosphatidate phosphatase (n-C18:0)
   H2O + 1,2-dioctadecanoyl-sn-glycerol 3-phosphate -> 1,2-Diacyl-sn-glycerol (dioctadecanoyl, n-C18:0) + Phosphate  (cytosol)
   Genes: XJ27_RS10725 [WP_043909856_1]

70. Diacylglycerol kinase (n-C18:0)
   1,2-Diacyl-sn-glycerol (dioctadecanoyl, n-C18:0) + ATP -> ADP + H+ + 1,2-dioctadecanoyl-sn-glycerol 3-phosphate  (cytosol)
   Genes: XJ27_RS11630 [WP_043909591_1]

71. Glycerol-3-phosphate acyltransferase (C18:1), EC 2.3.1.15
   Glycerol 3-phosphate + Cis-octadec-11-enoyl-[acyl-carrier protein] (n-C18:1) -> 1-octadec-11-enoyl-sn-glycerol 3-phosphate + Acyl carrier protein  (cytosol)
   Genes: plsB [WP_074056348_1]

72. 1-octadec-7-enoyl-sn-glycerol 3-phosphate O-acyltransferase (n-C18:1), EC 2.3.1.51
   1-octadec-11-enoyl-sn-glycerol 3-phosphate + Cis-octadec-11-enoyl-[acyl-carrier protein] (n-C18:1) -> Acyl carrier protein + 1,2-dioctadec-11-enoyl-sn-glycerol 3-phosphate  (cytosol)
   Genes: XJ27_RS14955 [WP_074056423_1]

73. CDP-diacylglycerol synthetase (n-C18:1), EC 2.7.7.41
   CTP + H+ + 1,2-dioctadec-11-enoyl-sn-glycerol 3-phosphate -> CDP-1,2-dioctadec-11-enoylglycerol + Diphosphate  (cytosol)
   Genes: XJ27_RS08325 [WP_074057052_1]

74. Phosphatidylglycerol synthase (n-C18:1), EC 2.7.8.5
   CDP-1,2-dioctadec-11-enoylglycerol + Glycerol 3-phosphate -> CMP + H+ + Phosphatidylglycerophosphate (dioctadec-11-enoyl, n-C18:1)  (cytosol)
   Genes: pgsA [WP_006450765_1]

75. Phosphatidylglycerol phosphate phosphatase (n-C18:1), EC 3.1.3.27
   H2O + Phosphatidylglycerophosphate (dioctadec-11-enoyl, n-C18:1) -> Phosphatidylglycerol (dioctadec-11-enoyl, n-C18:1) + Phosphate  (cytosol)
   Genes: XJ27_RS10725 [WP_043909856_1]

76. Phosphatidylserine syntase (n-C18:1), EC 2.7.8.8
   CDP-1,2-dioctadec-11-enoylglycerol + L-Serine -> CMP + H+ + Phosphatidylserine (dioctadec-11-enoyl, n-C18:1)  (cytosol)
   Genes: pssA [WP_023902531_1]

77. Phosphatidylserine decarboxylase (n-C18:1), EC 4.1.1.65
   H+ + Phosphatidylserine (dioctadec-11-enoyl, n-C18:1) -> CO2 + Phosphatidylethanolamine (dioctadec-11-enoyl, n-C18:1)  (cytosol)
   Genes: asd [WP_074057114_1]

78. Phosphatidate phosphatase (n-C18:1)
   H2O + 1,2-dioctadec-11-enoyl-sn-glycerol 3-phosphate -> 1,2-Diacyl-sn-glycerol (dioctadec-11-enoyl, n-C18:1) + Phosphate  (cytosol)
   Genes: XJ27_RS10725 [WP_043909856_1]

79. Diacylglycerol kinase (n-C18:1)
   1,2-Diacyl-sn-glycerol (dioctadec-11-enoyl, n-C18:1) + ATP -> ADP + H+ + 1,2-dioctadec-11-enoyl-sn-glycerol 3-phosphate  (cytosol)
   Genes: XJ27_RS11630 [WP_043909591_1]

80. Glycerol-3-phosphate dehydrogenase (NAD), EC 1.1.1.94
   Glycerol 3-phosphate + Nicotinamide adenine dinucleotide <-> Dihydroxyacetone phosphate + H+ + Nicotinamide adenine dinucleotide - reduced  (cytosol)
   Genes: XJ27_RS03800 [WP_074057487_1]

81. Glycerol-3-phosphate dehydrogenase (NADP), EC 1.1.1.94
   Dihydroxyacetone phosphate + H+ + Nicotinamide adenine dinucleotide phosphate - reduced -> Glycerol 3-phosphate + Nicotinamide adenine dinucleotide phosphate  (cytosol)
   Genes: XJ27_RS17570 [WP_074058638_1]

82. Glycerophosphodiester phosphodiesterase (Glycerophosphoglycerol), EC 3.1.4.46
   Glycerophosphoglycerol + H2O -> Glycerol + Glycerol 3-phosphate + H+  (cytosol)
   Genes: XJ27_RS09965 [WP_043910015_1] or avrBs2 [WP_074056243_1]

83. Phosphatidylglycerol phosphate phosphatase (periplasm, n-C14:0), EC 3.1.3.27
   H2O + Phosphatidylglycerophosphate (didodecanoyl, n-C12:0) -> Phosphatidylglycerol (didodecanoyl, n-C12:0) + Phosphate  (periplasm)
   Genes: XJ27_RS10725 [WP_043909856_1]

84. Cardiolipin synthase (periplasmic, n-C12:0)
   2 Phosphatidylglycerol (didodecanoyl, n-C12:0) <-> Cardiolipin (tetradodecanoyl, n-C12:0) + Glycerol  (periplasm)
   Genes: cls [WP_023901937_1] or cls [WP_074056411_1] or WP_074057903.1